2-deoxy-D-ribose 1-phosphate degradation in Cellulosimicrobium funkei

Class: Carbohydrate degradation. Proteins placed by automatic annotation (unreviewed entries).

Sub-pathway: D-glyceraldehyde 3-phosphate and acetaldehyde from 2-deoxy-alpha-D-ribose 1-phosphate
Step 2 of 2: deoxyribose-phosphate aldolase (EC 4.1.2.4). Genes: deoC (SAMN05518682_2686, A0A1N6T4W9)
  2-deoxy-D-ribose 5-phosphate = D-glyceraldehyde 3-phosphate + acetaldehyde [RHEA:12821]
